Clade-specific metabolism > Brassicaceae > glucosinolate biosynthesis > methylthioalkylmalate isomerase heterodimer > small subunit
Oryza sativa ssp. japonica, MapMan bin assignment (PLAZA 5.0)

Identifier: 30.1.1.3.2
Parent bin: Clade-specific metabolism > Brassicaceae > glucosinolate biosynthesis > methylthioalkylmalate isomerase heterodimer

Genes assigned to this bin (1):
- LOC4330192 (3-isopropylmalate dehydratase small subunit 1)
